Organism: Rattus norvegicus (translated from human by orthology)
Evidence: text mining, prediction, high-throughput screens or automatic expansion of pathway diagrams; not curated as such by hand

Text-mined or predicted regulation:
- Transcription factors without a cited paper, each regulates transcription of [this gene product]: A0A8I5ZMQ8 [PAZAR, DoRothEA confidence D]

Target: Or8b3
Identifier: D3ZCY9